# Cell wall organisation > pectin > rhamnogalacturonan II > biosynthesis > 2-keto-3-deoxymanno-octulosonic acid (KDO) biosynthesis > D-arabinose-5-phosphate isomerase

Organism: Ananas comosus
Source: MapMan bin assignment (PLAZA 5.0)

Genes assigned to this bin (1):
- LOC109712009 (probable arabinose 5-phosphate isomerase)

Identifier: 21.3.3.1.2.1
Parent bin: Cell wall organisation > pectin > rhamnogalacturonan II > biosynthesis > 2-keto-3-deoxymanno-octulosonic acid (KDO) biosynthesis
